Organism: Brassica napus
Source: MapMan bin assignment (PLAZA 5.0)

Genes assigned to this bin (4):
A06p05190, A09p66010, C05p06240, C08p50170

MapMan bin: DNA damage response > base excision repair (BER) > DNA ligase (LIG1)
Identifier: 14.5.5
Parent bin: DNA damage response > base excision repair (BER)
